AGORA2 Turicimonas muris YL45: Lysine metabolism
Organism: Turicimonas muris YL45
6 reactions and 7 genes.

- H2O + N6-Acetyl-LL-2,6-diaminoheptanedioate ⇌ LL-2,6-Diaminoheptanedioate + Acetate in the cytosol. N-acetyl-L,L-diaminopimelate deacetylase (EC 3.5.1.47), encoded by ADH67_RS07515 or ADH67_RS12335 or ADH67_RS09620. MetaNetX MNXR6536.
- LL-2,6-Diaminoheptanedioate ⇌ meso-2,6-Diaminoheptanedioate in the cytosol. diaminopimelate epimerase (EC 5.1.1.7), encoded by ADH67_RS08715. MetaNetX MNXR1432.
- meso-2,6-Diaminoheptanedioate + H+ → CO2 + L-lysine in the cytosol. diaminopimelate decarboxylase (EC 4.1.1.20), encoded by ADH67_RS12910. MetaNetX MNXR1430.
- L-2-Amino-6-oxopimelate → H2O + H+ + 2,3,4,5-Tetrahydrodipicolinate in the cytosol. L-2-Amino-6-oxopimelate conversion to 2,3,4,5-Tetrahydrodipicolinate (spontaneous), no gene assigned. MetaNetX MNXR15641.
- H2O + Succinyl-CoA + 2,3,4,5-Tetrahydrodipicolinate → CoA + N-Succinyl-2-L-amino-6-oxoheptanedioate in the cytosol. tetrahydrodipicolinate succinylase (EC 2.3.1.117), encoded by ADH67_RS05835. MetaNetX MNXR5036.
- H2O + N-Succinyl-LL-2,6-diaminoheptanedioate → LL-2,6-Diaminoheptanedioate + Succinate in the cytosol. succinyl-diaminopimelate desuccinylase (EC 3.5.1.18), encoded by ADH67_RS05840. MetaNetX MNXR4792.

Genes: ADH67_RS07515, ADH67_RS12335, ADH67_RS09620, ADH67_RS12910, ADH67_RS08715, ADH67_RS05840, ADH67_RS05835